# Lipid metabolism > sphingolipid biosynthesis

Organism: Aquilegia oxysepala
Source: MapMan bin assignment (PLAZA 5.0)

Lipid metabolism > sphingolipid biosynthesis > serine C-palmitoyltransferase complex (4):
Aqoxy2G01411, Aqoxy4G02974, Aqoxy3G01793, Aqoxy4G02206

Lipid metabolism > sphingolipid biosynthesis > delta-8 sphingolipid desaturase (SLD) (1):
Aqoxy5G04054

Lipid metabolism > sphingolipid biosynthesis > sphingolipid fatty acid 2-hydroxylase (FAH) (1):
Aqoxy1G01486

Lipid metabolism > sphingolipid biosynthesis > ceramide glucosyltransferase (GCS) (1):
Aqoxy7G01403

Lipid metabolism > sphingolipid biosynthesis > ceramide kinase (1):
Aqoxy3G02789

Lipid metabolism > sphingolipid biosynthesis > glycosylinositol phosphorylceramide (GIPC) biosynthesis (7):
Aqoxy1G00776 Aqoxy2G00339 Aqoxy1G01001 Aqoxy2G00938 Aqoxy7G00521 Aqoxy2G03639 Aqoxy2G01507

Lipid metabolism > sphingolipid biosynthesis > serine C-palmitoyltransferase regulator (ORM) (1):
Aqoxy7G00043

Lipid metabolism > sphingolipid biosynthesis > ketosphinganine reductase (TSC10) (1):
Aqoxy2G03298

Lipid metabolism > sphingolipid biosynthesis > sphingobase hydroxylase (SBH) (3):
Aqoxy3G00670, Aqoxy3G03362, Aqoxy6G00463

Lipid metabolism > sphingolipid biosynthesis > delta-4 sphingolipid desaturase (DSD) (1):
Aqoxy4G01024

Lipid metabolism > sphingolipid biosynthesis > ceramide synthase (LOH) (3):
Aqoxy5G01237, Aqoxy3G03798, Aqoxy3G00604

Lipid metabolism > sphingolipid biosynthesis > sphingosine transfer protein (3):
Aqoxy1G01644, Aqoxy3G02621, Aqoxy3G03950

Lipid metabolism > sphingolipid biosynthesis > sphingoid long-chain base kinase (1):
Aqoxy5G04401

Lipid metabolism > sphingolipid biosynthesis > sphingoid long-chain base phosphate phosphatase (1):
Aqoxy2G00483

Identifier: 5.4
Parent bin: Lipid metabolism
Child terms with annotated genes: Lipid metabolism > sphingolipid biosynthesis > serine C-palmitoyltransferase complex (4); Lipid metabolism > sphingolipid biosynthesis > delta-8 sphingolipid desaturase (SLD) (1); Lipid metabolism > sphingolipid biosynthesis > sphingolipid fatty acid 2-hydroxylase (FAH) (1); Lipid metabolism > sphingolipid biosynthesis > ceramide glucosyltransferase (GCS) (1); Lipid metabolism > sphingolipid biosynthesis > ceramide kinase (1); Lipid metabolism > sphingolipid biosynthesis > glycosylinositol phosphorylceramide (GIPC) biosynthesis (7); Lipid metabolism > sphingolipid biosynthesis > serine C-palmitoyltransferase regulator (ORM) (1); Lipid metabolism > sphingolipid biosynthesis > ketosphinganine reductase (TSC10) (1); Lipid metabolism > sphingolipid biosynthesis > sphingobase hydroxylase (SBH) (3); Lipid metabolism > sphingolipid biosynthesis > delta-4 sphingolipid desaturase (DSD) (1); Lipid metabolism > sphingolipid biosynthesis > ceramide synthase (LOH) (3); Lipid metabolism > sphingolipid biosynthesis > sphingosine transfer protein (3); Lipid metabolism > sphingolipid biosynthesis > sphingoid long-chain base kinase (1); Lipid metabolism > sphingolipid biosynthesis > sphingoid long-chain base phosphate phosphatase (1)
